Organism: Gaiella occulta. Proteins placed by automatic annotation (unreviewed entries).

Sub-pathway: L-homocysteine from S-adenosyl-L-homocysteine
Step 1 of 1: adenosylhomocysteinase (EC 3.13.2.1). Genes: ahcY (Gocc_2962, A0A7M2YT72)
  S-adenosyl-L-homocysteine + H2O = L-homocysteine + adenosine [RHEA:21708]

Pathway: L-homocysteine biosynthesis (amino-acid biosynthesis) in Gaiella occulta.
